Pathway: Phenylalanine, tyrosine and tryptophan biosynthesis - Blastomonas fulva
KEGG pathway bfw00400
Organism: Blastomonas fulva (Prokaryotes > Bacteria > Alphaproteobacteria > Blastomonas)
Derived from the reference map by orthology, which does not show that the pathway is active here.
Class: Metabolism > Amino acid metabolism

## Shikimate pathway, phosphoenolpyruvate + erythrose-4P => chorismate (module M00022, complete in this genome)
1) Phosphoenolpyruvate + D-Erythrose 4-phosphate => 2-Dehydro-3-deoxy-D-arabino-heptonate 7-phosphate. Phosphoenolpyruvate + D-Erythrose 4-phosphate + H2O <=> 2-Dehydro-3-deoxy-D-arabino-heptonate 7-phosphate + Orthophosphate (R01826, EC 2.5.1.54). Catalysed by 3-deoxy-7-phosphoheptulonate synthase: B5J99_09550.
2) 2-Dehydro-3-deoxy-D-arabino-heptonate 7-phosphate => 3-Dehydroquinate. 2-Dehydro-3-deoxy-D-arabino-heptonate 7-phosphate <=> 3-Dehydroquinate + Orthophosphate (R03083, EC 4.2.3.4). Catalysed by 3-dehydroquinate synthase: B5J99_14530.
3) 3-Dehydroquinate <=> 3-Dehydroshikimate. 3-Dehydroquinate <=> 3-Dehydroshikimate + H2O (R03084, EC 4.2.1.10). Catalysed by 3-dehydroquinate dehydratase II: B5J99_04375.
4) 3-Dehydroshikimate <=> Shikimate. Shikimate + NADP+ <=> 3-Dehydroshikimate + NADPH + H+ (R02413, EC 1.1.1.25). Catalysed by shikimate dehydrogenase: B5J99_06170.
5) Shikimate => Shikimate 3-phosphate. ATP + Shikimate <=> ADP + Shikimate 3-phosphate (R02412, EC 2.7.1.71). Catalysed by shikimate kinase: B5J99_14535.
6) Shikimate 3-phosphate <=> 5-O-(1-Carboxyvinyl)-3-phosphoshikimate. Phosphoenolpyruvate + Shikimate 3-phosphate <=> Orthophosphate + 5-O-(1-Carboxyvinyl)-3-phosphoshikimate (R03460, EC 2.5.1.19). Catalysed by 3-phosphoshikimate 1-carboxyvinyltransferase: B5J99_08865.
7) 5-O-(1-Carboxyvinyl)-3-phosphoshikimate => Chorismate. 5-O-(1-Carboxyvinyl)-3-phosphoshikimate <=> Chorismate + Orthophosphate (R01714, EC 4.2.3.5). Catalysed by chorismate synthase: B5J99_11065.

## Tryptophan biosynthesis, chorismate => tryptophan (module M00023, complete in this genome)
1) Chorismate => Anthranilate. Chorismate + Ammonia <=> Anthranilate + Pyruvate + H2O (R00985, EC 4.1.3.27). Catalysed by anthranilate synthase component I: B5J99_12260; anthranilate synthase component II: B5J99_12255. Alternatively: Chorismate + L-Glutamine <=> Anthranilate + Pyruvate + L-Glutamate (R00986, EC 4.1.3.27). Catalysed by anthranilate synthase component I: B5J99_12260; anthranilate synthase component II: B5J99_12255.
2) Anthranilate <=> N-(5-Phospho-D-ribosyl)anthranilate. N-(5-Phospho-D-ribosyl)anthranilate + Diphosphate <=> Anthranilate + 5-Phospho-alpha-D-ribose 1-diphosphate (R01073, EC 2.4.2.18). Catalysed by anthranilate phosphoribosyltransferase: B5J99_12250.
3) N-(5-Phospho-D-ribosyl)anthranilate <=> 1-(2-Carboxyphenylamino)-1-deoxy-D-ribulose 5-phosphate (R03509, EC 5.3.1.24). Catalysed by phosphoribosylanthranilate isomerase: B5J99_07460.
4) 1-(2-Carboxyphenylamino)-1-deoxy-D-ribulose 5-phosphate <=> Indoleglycerol phosphate. 1-(2-Carboxyphenylamino)-1-deoxy-D-ribulose 5-phosphate <=> Indoleglycerol phosphate + CO2 + H2O (R03508, EC 4.1.1.48). Catalysed by indole-3-glycerol phosphate synthase: B5J99_12245.
5) Indoleglycerol phosphate <=> L-Tryptophan. L-Serine + Indoleglycerol phosphate <=> L-Tryptophan + D-Glyceraldehyde 3-phosphate + H2O (R02722, EC 4.2.1.20). Catalysed by tryptophan synthase alpha chain: B5J99_07470; tryptophan synthase beta chain: B5J99_07465.

## Phenylalanine biosynthesis, chorismate => phenylpyruvate => phenylalanine (module M00024, complete in this genome)
1) Chorismate <=> Prephenate (R01715, EC 5.4.99.5). Catalysed by chorismate mutase: B5J99_00525.
2) Prephenate => Phenylpyruvate. Prephenate <=> Phenylpyruvate + H2O + CO2 (R01373, EC 4.2.1.51). Catalysed by prephenate dehydratase: B5J99_15070.
3) Phenylpyruvate <=> L-Phenylalanine. L-Phenylalanine + 2-Oxoglutarate <=> Phenylpyruvate + L-Glutamate (R00694, EC 2.6.1.1, 2.6.1.57, 2.6.1.9). Catalysed by aspartate aminotransferase: B5J99_12520; histidinol-phosphate aminotransferase: B5J99_06995; aromatic-amino-acid transaminase: B5J99_03425.

## Tyrosine biosynthesis, chorismate => arogenate => tyrosine (module M00040, complete in this genome)
1) Chorismate <=> Prephenate. Reaction R01715 (B5J99_00525), as in step 1 of module M00024.
2) Prephenate => L-Arogenate. Oxaloacetate + L-Arogenate <=> L-Aspartate + Prephenate (R01731, EC 2.6.1.57). Catalysed by aromatic-amino-acid transaminase: B5J99_03425.
3) L-Arogenate => L-Tyrosine. L-Arogenate + NAD+ <=> L-Tyrosine + CO2 + NADH + H+ (R00732, EC 1.3.1.43). Catalysed by cyclohexadieny/prephenate dehydrogenase: B5J99_07000.

## Tyrosine biosynthesis, chorismate => HPP => tyrosine (module M00025, partly present)
1) Chorismate <=> Prephenate. Reaction R01715 (B5J99_00525), as in step 1 of module M00024.
2) Prephenate <=> 3-(4-Hydroxyphenyl)pyruvate. Prephenate + NAD+ <=> 3-(4-Hydroxyphenyl)pyruvate + CO2 + NADH + H+ (R01728, EC 1.3.1.12). Catalysed by cyclohexadieny/prephenate dehydrogenase: B5J99_07000.
3) 3-(4-Hydroxyphenyl)pyruvate <=> L-Tyrosine. L-Tyrosine + 2-Oxoglutarate <=> 3-(4-Hydroxyphenyl)pyruvate + L-Glutamate (R00734, EC 2.6.1.1, 2.6.1.57, 2.6.1.9). Catalysed by aspartate aminotransferase: B5J99_12520; histidinol-phosphate aminotransferase: B5J99_06995; aromatic-amino-acid transaminase: B5J99_03425.

## Further reactions
* L-Arogenate => L-Phenylalanine. L-Arogenate <=> L-Phenylalanine + H2O + CO2 (R00691, EC 4.2.1.51). Catalysed by prephenate dehydratase: B5J99_15070.
* Indoleglycerol phosphate <=> Indole. Indoleglycerol phosphate <=> Indole + D-Glyceraldehyde 3-phosphate (R02340, EC 4.2.1.20). Catalysed by tryptophan synthase alpha chain: B5J99_07470; tryptophan synthase beta chain: B5J99_07465.
* Indole => L-Tryptophan. L-Serine + Indole <=> L-Tryptophan + H2O (R00674, EC 4.2.1.20). Catalysed by tryptophan synthase alpha chain: B5J99_07470; tryptophan synthase beta chain: B5J99_07465.
* L-Phenylalanine => L-Tyrosine. Tetrahydrobiopterin + L-Phenylalanine + Oxygen <=> Dihydrobiopterin + L-Tyrosine + H2O (R01795, EC 1.14.16.1). Catalysed by phenylalanine-4-hydroxylase: B5J99_18455.

## Modules complete in this genome
* Shikimate pathway, phosphoenolpyruvate + erythrose-4P => chorismate (M00022)
* Tryptophan biosynthesis, chorismate => tryptophan (M00023)
* Phenylalanine biosynthesis, chorismate => phenylpyruvate => phenylalanine (M00024)
* Tyrosine biosynthesis, chorismate => arogenate => tyrosine (M00040)
